Pyridoxine 5'-phosphate biosynthesis in Oryzisolibacter propanilivorax

Class: Cofactor biosynthesis. Proteins placed by automatic annotation (unreviewed entries).

Sub-pathway: pyridoxine 5'-phosphate from D-erythrose 4-phosphate
Step 3 of 5: phosphoserine transaminase (EC 2.6.1.52). Genes: serC (SAMN05428957_10515, A0A1G9SL59)
  4-(phosphooxy)-L-threonine + 2-oxoglutarate = (R)-3-hydroxy-2-oxo-4-phosphooxybutanoate + L-glutamate [RHEA:16573]
  O-phospho-L-serine + 2-oxoglutarate = 3-phosphooxypyruvate + L-glutamate [RHEA:14329]
Step 5 of 5: pyridoxine 5'-phosphate synthase (EC 2.6.99.2). Genes: pdxJ (SAMN05428957_10330, A0A1G9R4N0)
  3-amino-2-oxopropyl phosphate + 1-deoxy-D-xylulose 5-phosphate = pyridoxine 5'-phosphate + phosphate + 2 H2O + H(+) [RHEA:15265]
